L-proline biosynthesis in Tessaracoccus lapidicaptus

Class: Amino-acid biosynthesis. Proteins placed by automatic annotation (unreviewed entries).

Sub-pathway: L-glutamate 5-semialdehyde from L-glutamate
Step 1 of 2: glutamate 5-kinase (EC 2.7.2.11). Genes: proB (BCR15_07440, A0A1C0AKN1)
  L-glutamate + ATP = L-glutamyl 5-phosphate + ADP [RHEA:14877]
Step 2 of 2: glutamate-5-semialdehyde dehydrogenase (EC 1.2.1.41). Genes: proA (BCR15_07425, A0A1C0AKF0)
  L-glutamate 5-semialdehyde + phosphate + NADP(+) = L-glutamyl 5-phosphate + NADPH + H(+) [RHEA:19541]

Sub-pathway: L-proline from L-glutamate 5-semialdehyde
Step 1 of 1: pyrroline-5-carboxylate reductase (EC 1.5.1.2). Genes: proC (BCR15_13425, A0A1C0AR18)
  L-proline + NADP(+) = (S)-1-pyrroline-5-carboxylate + NADPH + 2 H(+) [RHEA:14109]
  L-proline + NAD(+) = (S)-1-pyrroline-5-carboxylate + NADH + 2 H(+) [RHEA:14105]

Not placed at a step:
Other members. Genes: BCR15_04235 (A0A1C0AM65)
